EMBL GEMs Anaerocolumna jejuensis DSM 15929: Cell Envelope Biosynthesis
Organism: Anaerocolumna jejuensis DSM 15929
110 reactions and 44 genes.
The model file names no subsystems; reactions are grouped by the subsystem or pathway that their identifiers have in BiGG, VMH, KEGG or MetaCyc, so a group may be only a fragment of its pathway.

1. 3-oxoacyl-[acyl-carrier-protein] reductase (n-C4:0) (3OAR40), EC 1.1.1.100
   Acetoacetyl-ACP + H+ + NADPH <-> (3R)-3-Hydroxyacyl-[acyl-carrier protein] + NADP+  (cytosol)
   Genes: WP_073275089.1 or WP_073275322.1

2. 3-hydroxyacyl-[acyl-carrier-protein] dehydratase (n-C4:0) (3HAD40), EC 4.2.1.58
   (3R)-3-Hydroxyacyl-[acyl-carrier protein] -> But-2-enoyl-[acyl-carrier protein] + H2O  (cytosol)
   Genes: WP_073275328.1

3. Enoyl-[acyl-carrier-protein] reductase (NADH) (n-C4:0) (EAR40x), EC 2.3.1.-
   But-2-enoyl-[acyl-carrier protein] + H+ + NADH -> Butyryl-ACP (n-C4:0ACP) + NAD+  (cytosol)
   Genes: WP_073275774.1

4. 3-oxoacyl-[acyl-carrier-protein] synthase (n-C6:0) (3OAS60), EC 2.3.1.86
   Butyryl-ACP (n-C4:0ACP) + H+ + Malonyl-[acyl-carrier protein] -> 3-Oxohexanoyl-[acyl-carrier protein] + Acyl carrier protein + CO2  (cytosol)
   Genes: WP_073275324.1 or WP_073276956.1

5. 3-oxoacyl-[acyl-carrier-protein] reductase (n-C6:0) (3OAR60), EC 2.3.1.86
   3-Oxohexanoyl-[acyl-carrier protein] + H+ + NADPH <-> (R)-3-Hydroxyhexanoyl-[acyl-carrier protein] + NADP+  (cytosol)
   Genes: WP_073275089.1 or WP_073275322.1

6. 3-hydroxyacyl-[acyl-carrier-protein] dehydratase (n-C6:0) (3HAD60), EC 4.2.1.59
   (R)-3-Hydroxyhexanoyl-[acyl-carrier protein] -> H2O + Trans-Hex-2-enoyl-[acyl-carrier protein]  (cytosol)
   Genes: WP_073275328.1

7. Enoyl-[acyl-carrier-protein] reductase (NADH) (n-C6:0) (EAR60x), EC 2.3.1.-
   H+ + NADH + Trans-Hex-2-enoyl-[acyl-carrier protein] -> Hexanoyl-ACP (n-C6:0ACP) + NAD+  (cytosol)
   Genes: WP_073275774.1

8. 3-oxoacyl-[acyl-carrier-protein] synthase (n-C8:0) (3OAS80), EC 2.3.1.86
   H+ + Hexanoyl-ACP (n-C6:0ACP) + Malonyl-[acyl-carrier protein] -> 3-Oxooctanoyl-[acyl-carrier protein] + Acyl carrier protein + CO2  (cytosol)
   Genes: WP_073275324.1 or WP_073276956.1

9. 3-oxoacyl-[acyl-carrier-protein] reductase (n-C8:0) (3OAR80), EC 2.3.1.86
   3-Oxooctanoyl-[acyl-carrier protein] + H+ + NADPH <-> (R)-3-Hydroxyoctanoyl-[acyl-carrier protein] + NADP+  (cytosol)
   Genes: WP_073275089.1 or WP_073275322.1

10. 3-hydroxyacyl-[acyl-carrier-protein] dehydratase (n-C8:0) (3HAD80), EC 4.2.1.59
   (R)-3-Hydroxyoctanoyl-[acyl-carrier protein] -> H2O + Trans-Oct-2-enoyl-[acyl-carrier protein]  (cytosol)
   Genes: WP_073275328.1

11. Enoyl-[acyl-carrier-protein] reductase (NADH) (n-C8:0) (EAR80x), EC 2.3.1.-
   H+ + NADH + Trans-Oct-2-enoyl-[acyl-carrier protein] -> NAD+ + Octanoyl-ACP (n-C8:0ACP)  (cytosol)
   Genes: WP_073275774.1

12. 3-oxoacyl-[acyl-carrier-protein] synthase (n-C10:0) (3OAS100), EC 2.3.1.86
   H+ + Malonyl-[acyl-carrier protein] + Octanoyl-ACP (n-C8:0ACP) -> 3-Oxodecanoyl-[acyl-carrier protein] + Acyl carrier protein + CO2  (cytosol)
   Genes: WP_073275324.1 or WP_073276956.1

13. 3-oxoacyl-[acyl-carrier-protein] reductase (n-C10:0) (3OAR100), EC 2.3.1.86
   3-Oxodecanoyl-[acyl-carrier protein] + H+ + NADPH <-> (R)-3-Hydroxydecanoyl-[acyl-carrier protein] + NADP+  (cytosol)
   Genes: WP_073275089.1 or WP_073275322.1

14. 3-hydroxyacyl-[acyl-carrier-protein] dehydratase (n-C10:0) (3HAD100), EC 4.2.1.59
   (R)-3-Hydroxydecanoyl-[acyl-carrier protein] -> H2O + Trans-Dec-2-enoyl-[acyl-carrier protein]  (cytosol)
   Genes: WP_073275328.1

15. Enoyl-[acyl-carrier-protein] reductase (NADH) (n-C10:0) (EAR100x), EC 2.3.1.-
   H+ + NADH + Trans-Dec-2-enoyl-[acyl-carrier protein] -> Decanoyl-ACP (n-C10:0ACP) + NAD+  (cytosol)
   Genes: WP_073275774.1

16. 3-oxoacyl-[acyl-carrier-protein] synthase (n-C12:0) (3OAS120), EC 2.3.1.86
   Decanoyl-ACP (n-C10:0ACP) + H+ + Malonyl-[acyl-carrier protein] -> 3-Oxododecanoyl-[acyl-carrier protein] + Acyl carrier protein + CO2  (cytosol)
   Genes: WP_073275324.1 or WP_073276956.1

17. 3-oxoacyl-[acyl-carrier-protein] reductase (n-C12:0) (3OAR120), EC 2.3.1.86
   3-Oxododecanoyl-[acyl-carrier protein] + H+ + NADPH <-> (R)-3-Hydroxydodecanoyl-[acyl-carrier protein] + NADP+  (cytosol)
   Genes: WP_073275089.1 or WP_073275322.1

18. 3-hydroxyacyl-[acyl-carrier-protein] dehydratase (n-C12:0) (3HAD120), EC 4.2.1.59
   (R)-3-Hydroxydodecanoyl-[acyl-carrier protein] -> H2O + Trans-Dodec-2-enoyl-[acyl-carrier protein]  (cytosol)
   Genes: WP_073275328.1

19. Enoyl-[acyl-carrier-protein] reductase (NADH) (n-C12:0) (EAR120x), EC 2.3.1.-
   H+ + NADH + Trans-Dodec-2-enoyl-[acyl-carrier protein] -> Dodecanoyl-ACP (n-C12:0ACP) + NAD+  (cytosol)
   Genes: WP_073275774.1

20. 3-oxoacyl-[acyl-carrier-protein] synthase (n-C14:0) (3OAS140), EC 2.3.1.86
   Dodecanoyl-ACP (n-C12:0ACP) + H+ + Malonyl-[acyl-carrier protein] -> 3-Oxotetradecanoyl-[acyl-carrier protein] + Acyl carrier protein + CO2  (cytosol)
   Genes: WP_073275324.1 or WP_073276956.1

21. 3-oxoacyl-[acyl-carrier-protein] reductase (n-C14:0) (3OAR140), EC 2.3.1.86
   3-Oxotetradecanoyl-[acyl-carrier protein] + H+ + NADPH <-> (R)-3-Hydroxytetradecanoyl-[acyl-carrier protein] + NADP+  (cytosol)
   Genes: WP_073275089.1 or WP_073275322.1

22. 3-hydroxyacyl-[acyl-carrier-protein] dehydratase (n-C14:0) (3HAD140), EC 4.2.1.59
   (R)-3-Hydroxytetradecanoyl-[acyl-carrier protein] -> H2O + Trans-Tetradec-2-enoyl-[acyl-carrier protein]  (cytosol)
   Genes: WP_073275328.1

23. Enoyl-[acyl-carrier-protein] reductase (NADH) (n-C14:0) (EAR140x), EC 2.3.1.-
   H+ + NADH + Trans-Tetradec-2-enoyl-[acyl-carrier protein] -> Myristoyl-ACP (n-C14:0ACP) + NAD+  (cytosol)
   Genes: WP_073275774.1

24. 3-oxoacyl-[acyl-carrier-protein] synthase (n-C16:0) (3OAS160), EC 2.3.1.86
   H+ + Malonyl-[acyl-carrier protein] + Myristoyl-ACP (n-C14:0ACP) -> 3-Oxohexadecanoyl-[acyl-carrier protein] + Acyl carrier protein + CO2  (cytosol)
   Genes: WP_073275324.1 or WP_073276956.1

25. 3-oxoacyl-[acyl-carrier-protein] reductase (n-C16:0) (3OAR160), EC 2.3.1.86
   3-Oxohexadecanoyl-[acyl-carrier protein] + H+ + NADPH <-> R-3-hydroxypalmitoyl-[acyl-carrier protein] + NADP+  (cytosol)
   Genes: WP_073275089.1 or WP_073275322.1

26. 3-hydroxyacyl-[acyl-carrier-protein] dehydratase (n-C16:0) (3HAD160), EC 4.2.1.59
   R-3-hydroxypalmitoyl-[acyl-carrier protein] -> H2O + Trans-Hexadec-2-enoyl-[acyl-carrier protein]  (cytosol)
   Genes: WP_073275328.1

27. Enoyl-[acyl-carrier-protein] reductase (NADH) (n-C16:0) (EAR160x), EC 1.3.1.9
   H+ + NADH + Trans-Hexadec-2-enoyl-[acyl-carrier protein] -> NAD+ + Palmitoyl-ACP (n-C16:0ACP)  (cytosol)
   Genes: WP_073275774.1

28. 3-oxoacyl-[acyl-carrier-protein] synthase (n-C18:0) (3OAS180), EC 2.3.1.41
   H+ + Malonyl-[acyl-carrier protein] + Palmitoyl-ACP (n-C16:0ACP) -> 3-Oxooctadecanoyl-[acyl-carrier protein] + Acyl carrier protein + CO2  (cytosol)
   Genes: WP_073275324.1 or WP_073276956.1

29. 3-oxoacyl-[acyl-carrier-protein] reductase (n-C18:0) (3OAR180), EC 1.1.1.100
   3-Oxooctadecanoyl-[acyl-carrier protein] + H+ + NADPH <-> (R)-3-Hydroxyoctadecanoyl-[acyl-carrier protein] + NADP+  (cytosol)
   Genes: WP_073275089.1 or WP_073275322.1

30. 3-hydroxyacyl-[acyl-carrier-protein] dehydratase (n-C18:0) (3HAD180), EC 4.2.1.61
   (R)-3-Hydroxyoctadecanoyl-[acyl-carrier protein] -> H2O + Trans-octadec-2-enoyl-[acyl-carrier protein]  (cytosol)
   Genes: WP_073275328.1

31. Enoyl-[acyl-carrier-protein] reductase (NADH) (n-C18:0) (EAR180x), EC 1.3.1.9
   H+ + NADH + Trans-octadec-2-enoyl-[acyl-carrier protein] -> NAD+ + Octadecanoyl-ACP (n-C18:0ACP)  (cytosol)
   Genes: WP_073275774.1

32. Acyl-[acyl-carrier-protein] synthetase  (n-C10:0) (AACPS8), EC 6.2.1.20
   Acyl carrier protein + ATP + Decanoate (n-C10:0) -> AMP + Decanoyl-ACP (n-C10:0ACP) + Diphosphate  (cytosol)

33. Trans-2-decenoyl-ACP isomerase (T2DECAI)
   Trans-Dec-2-enoyl-[acyl-carrier protein] <-> Cis-dec-3-enoyl-[acyl-carrier protein] (n-C10:1)  (cytosol)

34. 3-oxoacyl-[acyl-carrier-protein] synthase (n-C12:1) (3OAS121), EC 2.3.1.41
   Cis-dec-3-enoyl-[acyl-carrier protein] (n-C10:1) + H+ + Malonyl-[acyl-carrier protein] -> 3-oxo-cis-dodec-5-enoyl-[acyl-carrier protein] + Acyl carrier protein + CO2  (cytosol)
   Genes: WP_073275324.1 or WP_073276956.1

35. 3-oxoacyl-[acyl-carrier-protein] reductase (n-C12:1) (3OAR121), EC 1.1.1.100
   3-oxo-cis-dodec-5-enoyl-[acyl-carrier protein] + H+ + NADPH -> (R)-3-hydroxy-cis-dodec-5-enoyl-[acyl-carrier protein] + NADP+  (cytosol)
   Genes: WP_073275089.1 or WP_073275322.1

36. 3-hydroxyacyl-[acyl-carrier-protein] dehydratase (n-C12:1) (3HAD121), EC 4.2.1.61
   (R)-3-hydroxy-cis-dodec-5-enoyl-[acyl-carrier protein] -> H2O + Trans-3-cis-5-dodecenoyl-[acyl-carrier protein]  (cytosol)
   Genes: WP_073275328.1

37. Enoyl-[acyl-carrier-protein] reductase (NADH) (n-C12:1) (EAR121x), EC 1.3.1.9
   H+ + NADH + Trans-3-cis-5-dodecenoyl-[acyl-carrier protein] -> Cis-dodec-5-enoyl-[acyl-carrier protein] (n-C12:1) + NAD+  (cytosol)
   Genes: WP_073275774.1

38. 3-oxoacyl-[acyl-carrier-protein] synthase (n-C14:1) (3OAS141), EC 2.3.1.41
   Cis-dodec-5-enoyl-[acyl-carrier protein] (n-C12:1) + H+ + Malonyl-[acyl-carrier protein] -> 3-oxo-cis-myristol-7-eoyl-[acyl-carrier protein] + Acyl carrier protein + CO2  (cytosol)
   Genes: WP_073275324.1 or WP_073276956.1

39. 3-oxoacyl-[acyl-carrier-protein] reductase (n-C14:1) (3OAR141), EC 1.1.1.100
   3-oxo-cis-myristol-7-eoyl-[acyl-carrier protein] + H+ + NADPH -> (R)-3-hydroxy-cis-myristol-7-eoyl-[acyl-carrier protein] + NADP+  (cytosol)
   Genes: WP_073275089.1 or WP_073275322.1

40. 3-hydroxyacyl-[acyl-carrier-protein] dehydratase (n-C14:1) (3HAD141), EC 4.2.1.61
   (R)-3-hydroxy-cis-myristol-7-eoyl-[acyl-carrier protein] -> H2O + Trans-3-cis-7-myristoleoyl-[acyl-carrier protein]  (cytosol)
   Genes: WP_073275328.1

41. Enoyl-[acyl-carrier-protein] reductase (NADH) (n-C14:1) (EAR141x), EC 1.3.1.9
   H+ + NADH + Trans-3-cis-7-myristoleoyl-[acyl-carrier protein] -> NAD+ + Cis-tetradec-7-enoyl-[acyl-carrier protein] (n-C14:1)  (cytosol)
   Genes: WP_073275774.1

42. 3-oxoacyl-[acyl-carrier-protein] synthase (n-C16:1) (3OAS161), EC 2.3.1.41
   H+ + Malonyl-[acyl-carrier protein] + Cis-tetradec-7-enoyl-[acyl-carrier protein] (n-C14:1) -> 3-oxo-cis-palm-9-eoyl-[acyl-carrier protein] + Acyl carrier protein + CO2  (cytosol)
   Genes: WP_073275324.1 or WP_073276956.1

43. 3-oxoacyl-[acyl-carrier-protein] reductase (n-C16:1) (3OAR161), EC 1.1.1.100
   3-oxo-cis-palm-9-eoyl-[acyl-carrier protein] + H+ + NADPH -> (R)-3-hydroxy-cis-palm-9-eoyl-[acyl-carrier protein] + NADP+  (cytosol)
   Genes: WP_073275089.1 or WP_073275322.1

44. 3-hydroxyacyl-[acyl-carrier-protein] dehydratase (n-C16:1) (3HAD161), EC 4.2.1.61
   (R)-3-hydroxy-cis-palm-9-eoyl-[acyl-carrier protein] -> H2O + Trans-3-cis-9-palmitoleoyl-[acyl-carrier protein]  (cytosol)
   Genes: WP_073275328.1

45. Enoyl-[acyl-carrier-protein] reductase (NADH) (n-C16:1) (EAR161x), EC 1.3.1.9
   H+ + NADH + Trans-3-cis-9-palmitoleoyl-[acyl-carrier protein] -> Cis-hexadec-9-enoyl-[acyl-carrier protein] (n-C16:1) + NAD+  (cytosol)
   Genes: WP_073275774.1

46. 3-oxoacyl-[acyl-carrier-protein] synthase (n-C18:1) (3OAS181), EC 2.3.1.179
   H+ + Cis-hexadec-9-enoyl-[acyl-carrier protein] (n-C16:1) + Malonyl-[acyl-carrier protein] -> 3-oxo-cis-vacc-11-enoyl-[acyl-carrier protein] + Acyl carrier protein + CO2  (cytosol)
   Genes: WP_073275324.1 or WP_073276956.1

47. 3-oxoacyl-[acyl-carrier-protein] reductase (n-C18:1) (3OAR181), EC 1.1.1.100
   3-oxo-cis-vacc-11-enoyl-[acyl-carrier protein] + H+ + NADPH -> (R)-3-hydroxy-cis-vacc-11-enoyl-[acyl-carrier protein] + NADP+  (cytosol)
   Genes: WP_073275089.1 or WP_073275322.1

48. 3-hydroxyacyl-[acyl-carrier-protein] dehydratase (n-C18:1) (3HAD181), EC 4.2.1.61
   (R)-3-hydroxy-cis-vacc-11-enoyl-[acyl-carrier protein] -> H2O + Trans-3-cis-11-vacceoyl-[acyl-carrier protein]  (cytosol)
   Genes: WP_073275328.1

49. Enoyl-[acyl-carrier-protein] reductase (NADH) (n-C18:1) (EAR181x), EC 1.3.1.9
   H+ + NADH + Trans-3-cis-11-vacceoyl-[acyl-carrier protein] -> NAD+ + Cis-octadec-11-enoyl-[acyl-carrier protein] (n-C18:1)  (cytosol)
   Genes: WP_073275774.1

50. D-alanine-D-alanine ligase (reversible) (ALAALAr), EC 6.3.2.4
   2 D-Alanine + ATP <-> ADP + D-Alanyl-D-alanine + H+ + Phosphate  (cytosol)
   Genes: WP_073276058.1 or WP_073276503.1 or WP_073279241.1

51. UDP-N-acetylmuramoyl-L-alanyl-D-glutamyl-meso-2,6-diaminopimeloyl-D-alanyl-D-alanine synthetase (UGMDDS), EC 6.3.2.10
   D-Alanyl-D-alanine + ATP + UDP-N-acetylmuramoyl-L-alanyl-D-gamma-glutamyl-meso-2,6-diaminopimelate -> ADP + H+ + Phosphate + UDP-N-acetylmuramoyl-L-alanyl-D-glutamyl-meso-2,6-diaminopimeloyl-D-alanyl-D-alanine  (cytosol)
   Genes: WP_073274130.1

52. Phospho-N-acetylmuramoyl-pentapeptide-transferase (meso-2,6-diaminopimelate) (PAPPT3), EC 2.7.8.13
   Undecaprenyl phosphate + UDP-N-acetylmuramoyl-L-alanyl-D-glutamyl-meso-2,6-diaminopimeloyl-D-alanyl-D-alanine -> Undecaprenyl-diphospho-N-acetylmuramoyl-L-alanyl-D-glutamyl-meso-2,6-diaminopimeloyl-D-alanyl-D-alanine + UMP  (cytosol)
   Genes: WP_073274102.1 or WP_073279729.1

53. UDP-N-acetylglucosamine-N-acetylmuramyl-(pentapeptide)pyrophosphoryl-undecaprenol N-acetylglucosamine transferase (UAGPT3), EC 2.4.1.227
   UDP-N-acetyl-D-glucosamine + Undecaprenyl-diphospho-N-acetylmuramoyl-L-alanyl-D-glutamyl-meso-2,6-diaminopimeloyl-D-alanyl-D-alanine -> H+ + Undecaprenyl-diphospho-N-acetylmuramoyl-(N-acetylglucosamine)-L-ala-D-glu-meso-2,6-diaminopimeloyl-D-ala-D-ala + UDP  (cytosol)
   Genes: WP_073272792.1 or WP_073278716.1

54. Ethanolamine ammonia-lyase (ETHAAL), EC 4.3.1.7
   Ethanolamine -> Acetaldehyde + Ammonium  (cytosol)

55. Fatty-acid-CoA ligase (decanoate transport via vectoral Co-A coupling) (FACOAL100t2pp)
   ATP [cytosol] + CoA [cytosol] + Decanoate (n-C10:0) [periplasm] + H+ [periplasm] -> AMP [cytosol] + Decanoyl-CoA (n-C10:0CoA) [cytosol] + H+ [cytosol] + Diphosphate [cytosol]
   Genes: WP_073276958.1

56. Fatty-acid-CoA thioesterase (decanoate) (FACOAE100), EC 3.1.2.2
   Decanoyl-CoA (n-C10:0CoA) + H2O -> CoA + Decanoate (n-C10:0) + H+  (cytosol)

57. Fatty-acid-CoA ligase (dodecanoate transport via vectoral Co-A coupling) (FACOAL120t2pp)
   ATP [cytosol] + CoA [cytosol] + Dodecanoate (n-C12:0) [periplasm] + H+ [periplasm] -> AMP [cytosol] + Dodecanoyl-CoA (n-C12:0CoA) [cytosol] + H+ [cytosol] + Diphosphate [cytosol]
   Genes: WP_073276958.1

58. Fatty-acid-CoA ligase (tetradecanoate transport via vectoral Co-A coupling) (FACOAL140t2pp)
   ATP [cytosol] + CoA [cytosol] + H+ [periplasm] + Tetradecanoate (n-C14:0) [periplasm] -> AMP [cytosol] + H+ [cytosol] + Diphosphate [cytosol] + Tetradecanoyl-CoA (n-C14:0CoA) [cytosol]
   Genes: WP_073276958.1

59. Fatty-acid-CoA thioesterase (tetradecanoate) (FACOAE140), EC 3.1.2.2
   H2O + Tetradecanoyl-CoA (n-C14:0CoA) -> CoA + H+ + Tetradecanoate (n-C14:0)  (cytosol)
   Genes: WP_073279907.1

60. Fatty-acid-CoA ligase (tetradecenoate transport via vectoral Co-A coupling) (FACOAL141t2pp)
   ATP [cytosol] + CoA [cytosol] + H+ [periplasm] + Tetradecenoate (n-C14:1) [periplasm] -> AMP [cytosol] + H+ [cytosol] + Diphosphate [cytosol] + Tetradecenoyl-CoA (n-C14:1CoA) [cytosol]
   Genes: WP_073276958.1

61. Fatty-acid-CoA ligase (hexadecanoate transport via vectoral Co-A coupling) (FACOAL160t2pp)
   ATP [cytosol] + CoA [cytosol] + H+ [periplasm] + Hexadecanoate (n-C16:0) [periplasm] -> AMP [cytosol] + H+ [cytosol] + Palmitoyl-CoA (n-C16:0CoA) [cytosol] + Diphosphate [cytosol]
   Genes: WP_073276958.1

62. Fatty-acid-CoA thioesterase (hexadecanoate) (FACOAE160), EC 3.1.2.22
   H2O + Palmitoyl-CoA (n-C16:0CoA) -> CoA + H+ + Hexadecanoate (n-C16:0)  (cytosol)
   Genes: WP_073279907.1

63. Fatty-acid-CoA ligase (hexadecenoate transport via vectoral Co-A coupling) (FACOAL161t2pp)
   ATP [cytosol] + CoA [cytosol] + H+ [periplasm] + Hexadecenoate (n-C16:1) [periplasm] -> AMP [cytosol] + H+ [cytosol] + Hexadecenoyl-CoA (n-C16:1CoA) [cytosol] + Diphosphate [cytosol]
   Genes: WP_073276958.1

64. Fatty-acid-CoA thioesterase (hexadecenoate) (FACOAE161)
   H2O + Hexadecenoyl-CoA (n-C16:1CoA) -> CoA + H+ + Hexadecenoate (n-C16:1)  (cytosol)
   Genes: WP_073279907.1

65. Fatty-acid-CoA ligase (octadecanoate transport via vectoral Co-A coupling) (FACOAL180t2pp)
   ATP [cytosol] + CoA [cytosol] + H+ [periplasm] + Octadecanoate (n-C18:0) [periplasm] -> AMP [cytosol] + H+ [cytosol] + Diphosphate [cytosol] + Stearoyl-CoA (n-C18:0CoA) [cytosol]
   Genes: WP_073276958.1

66. Fatty-acid-CoA thioesterase (octadecanoate) (FACOAE180), EC 3.1.2.2
   H2O + Stearoyl-CoA (n-C18:0CoA) -> CoA + H+ + Octadecanoate (n-C18:0)  (cytosol)

67. Fatty-acid-CoA ligase (octadecenoate transport via vectoral Co-A coupling) (FACOAL181t2pp)
   ATP [cytosol] + CoA [cytosol] + H+ [periplasm] + Octadecenoate (n-C18:1) [periplasm] -> AMP [cytosol] + H+ [cytosol] + Octadecenoyl-CoA (n-C18:1CoA) [cytosol] + Diphosphate [cytosol]
   Genes: WP_073276958.1

68. Fatty-acid-CoA thioesterase (octadecenoate) (FACOAE181)
   H2O + Octadecenoyl-CoA (n-C18:1CoA) -> CoA + H+ + Octadecenoate (n-C18:1)  (cytosol)

69. Fatty-acid-CoA ligase (hexanoate transport via vectoral Co-A coupling) (FACOAL60t2pp)
   ATP [cytosol] + CoA [cytosol] + H+ [periplasm] + Hexanoate (n-C6:0) [periplasm] -> AMP [cytosol] + H+ [cytosol] + Hexanoyl-CoA (n-C6:0CoA) [cytosol] + Diphosphate [cytosol]
   Genes: WP_073276958.1

70. Fatty-acid-CoA thioesterase (hexanoate) (FACOAE60)
   H2O + Hexanoyl-CoA (n-C6:0CoA) -> CoA + H+ + Hexanoate (n-C6:0)  (cytosol)

71. Fatty-acid-CoA ligase (octanoate transport via vectoral Co-A coupling) (FACOAL80t2pp)
   ATP [cytosol] + CoA [cytosol] + H+ [periplasm] + Octanoate (n-C8:0) [periplasm] -> AMP [cytosol] + H+ [cytosol] + Octanoyl-CoA (n-C8:0CoA) [cytosol] + Diphosphate [cytosol]
   Genes: WP_073276958.1

72. Fatty-acid-CoA thioesterase (octanoate) (FACOAE80)
   H2O + Octanoyl-CoA (n-C8:0CoA) -> CoA + H+ + Octanoate (n-C8:0)  (cytosol)

73. Glucosamine-1-phosphate N-acetyltransferase (G1PACT), EC 2.3.1.157
   Acetyl-CoA + D-Glucosamine 1-phosphate -> N-Acetyl-D-glucosamine 1-phosphate + CoA + H+  (cytosol)
   Genes: WP_073278492.1

74. UDP-N-acetylglucosamine diphosphorylase (UAGDP), EC 2.7.7.23
   N-Acetyl-D-glucosamine 1-phosphate + H+ + UTP -> Diphosphate + UDP-N-acetyl-D-glucosamine  (cytosol)
   Genes: WP_073278492.1 or WP_073280595.1

75. UDP-N-acetylglucosamine 1-carboxyvinyltransferase (UAGCVT), EC 2.5.1.7
   Phosphoenolpyruvate + UDP-N-acetyl-D-glucosamine -> Phosphate + UDP-N-acetyl-3-O-(1-carboxyvinyl)-D-glucosamine  (cytosol)
   Genes: WP_073274097.1 or WP_073276012.1

76. UDP-N-acetylenolpyruvoylglucosamine reductase (UAPGR), EC 1.3.1.98
   H+ + NADPH + UDP-N-acetyl-3-O-(1-carboxyvinyl)-D-glucosamine -> NADP+ + UDP-N-acetylmuramate  (cytosol)
   Genes: WP_073280037.1

77. UDP-N-acetylmuramoyl-L-alanine synthetase (UAMAS), EC 6.3.2.8
   L-Alanine + ATP + UDP-N-acetylmuramate -> ADP + H+ + Phosphate + UDP-N-acetylmuramoyl-L-alanine  (cytosol)
   Genes: WP_073276228.1

78. UDP-N-acetylmuramoyl-L-alanyl-D-glutamate synthetase (UAMAGS), EC 6.3.2.9
   ATP + D-Glutamate + UDP-N-acetylmuramoyl-L-alanine -> ADP + H+ + Phosphate + UDP-N-acetylmuramoyl-L-alanyl-D-glutamate  (cytosol)
   Genes: WP_073274101.1

79. UDP-N-acetylmuramoyl-L-alanyl-D-glutamyl-meso-2,6-diaminopimelate synthetase (UAAGDS), EC 6.3.2.13
   Meso-2,6-Diaminoheptanedioate + ATP + UDP-N-acetylmuramoyl-L-alanyl-D-glutamate -> ADP + H+ + Phosphate + UDP-N-acetylmuramoyl-L-alanyl-D-gamma-glutamyl-meso-2,6-diaminopimelate  (cytosol)
   Genes: WP_073274132.1

80. Alpha-D-glucose cytidylyltransferase (G1PCTYT), EC 2.7.7.33
   CTP + D-Glucose 1-phosphate + H+ <-> Diphosphate + CDP-glucose  (cytosol)

81. CDP glucose 4 6 dehydratase (CDPGLC46DH), EC 4.2.1.45
   CDP-glucose -> H2O + CDP-4-dehydro-6-deoxy-D-glucose  (cytosol)

82. CDP 4 dehydro 6 deoxyglucose reductase (CDP4D6DGLCRx)
   H+ + NADH + CDP-4-dehydro-6-deoxy-D-glucose -> H2O + NAD+ + CDP-4-dehydro-3-6-dideoxy-D-glucose  (cytosol)

83. CDP abequose synthase (CDPABEQS)
   H+ + NADH + CDP-4-dehydro-3-6-dideoxy-D-glucose -> NAD+ + CDP-abequose  (cytosol)

84. Abequosyl transferase (UDCPAT)
   CDP-abequose + Undecaprenyl diphosphate galactose-rhamnose-mannose -> CDP + H+ + Undecaprenyl diphosphate galactose-rhamnose-mannose-abequose  (cytosol)

85. O-antigen Acetyl-Transferase (OACT)
   Acetyl-CoA + Undecaprenyl diphosphate galactose-rhamnose-mannose-abequose -> CoA + Undecaprenyl diphosphate galactose-rhamnose-mannose-abequose-acetyl  (cytosol)

86. Glucose-1-phosphate thymidylyltransferase (G1PTT), EC 2.7.7.24
   DTTP + D-Glucose 1-phosphate + H+ -> DTDPglucose + Diphosphate  (cytosol)
   Genes: WP_073277466.1 or WP_073279504.1

87. DTDPglucose 4,6-dehydratase (TDPGDH), EC 4.2.1.46
   DTDPglucose -> DTDP-4-dehydro-6-deoxy-D-glucose + H2O  (cytosol)
   Genes: WP_073276978.1 or WP_073277480.1 or WP_073279498.1 or WP_073279944.1 or WP_084123852.1

88. DTDP-4-dehydrorhamnose 3,5-epimerase (TDPDRE), EC 5.1.3.13
   DTDP-4-dehydro-6-deoxy-D-glucose -> DTDP-4-dehydro-6-deoxy-L-mannose  (cytosol)
   Genes: WP_073279502.1 or WP_084124604.1

89. DTDP-4-dehydrorhamnose reductase (TDPDRR), EC 1.1.1.133
   DTDP-4-dehydro-6-deoxy-L-mannose + H+ + NADPH -> DTDP-L-rhamnose + NADP+  (cytosol)
   Genes: WP_073279500.1

90. Rhamnosyl transferase (UDCPRT)
   DTDP-L-rhamnose + Undecaprenyl diphosphate galactose -> DTDP + H+ + Undecaprenyl diphosphate galactose-rhamnose  (cytosol)

91. Mannosyl transferase (UDCPMT)
   GDP-D-mannose + Undecaprenyl diphosphate galactose-rhamnose -> GDP + H+ + Undecaprenyl diphosphate galactose-rhamnose-mannose  (cytosol)

92. Glutamine-fructose-6-phosphate transaminase (GF6PTA), EC 2.6.1.16
   D-Fructose 6-phosphate + L-Glutamine -> D-Glucosamine 6-phosphate + L-Glutamate  (cytosol)
   Genes: WP_073276423.1 or WP_073278395.1

93. Phosphoglucosamine mutase (PGAMT), EC 5.4.2.10
   D-Glucosamine 1-phosphate <-> D-Glucosamine 6-phosphate  (cytosol)
   Genes: WP_073279232.1

94. Glutamate racemase (GLUR), EC 5.1.1.3
   D-Glutamate <-> L-Glutamate  (cytosol)
   Genes: WP_073276060.1

95. Mannose-1-phosphate guanylyltransferase (GDP) (MAN1PT2), EC 2.7.7.22
   GDP + H+ + D-Mannose 1-phosphate -> GDP-D-mannose + Phosphate  (cytosol)
   Genes: WP_073277438.1

96. GDP-mannose mannosyl hydrolase (GDPMNH)
   GDP-D-mannose + H2O -> GDP + H+ + D-Mannose  (cytosol)

97. Murein D,D-carboxypeptidase (murein5p3p) (periplasm) (MDDCP5ex), EC 3.4.16.4
   H2O + Two linked disacharide pentapeptide and tripeptide murein units (uncrosslinked, middle of chain) -> D-Alanine + Two linked disacharide tetrapeptide and tripeptide murein units (uncrosslinked, middle of chain)  (extracellular space)
   Genes: WP_073273368.1 or WP_084123890.1

98. Murein polymerizing transglycosylase (MPTGex)
   2 Undecaprenyl-diphospho-N-acetylmuramoyl-(N-acetylglucosamine)-L-ala-D-glu-meso-2,6-diaminopimeloyl-D-ala-D-ala -> 2 H+ + Two linked disacharide pentapeptide murein units (uncrosslinked, middle of chain) + 2 Undecaprenyl diphosphate  (extracellular space)
   Genes: WP_084124178.1

99. Murein crosslinking transpeptidase 1A:(A2pm->D-ala) (periplasm) (MCTP1Aex)
   Two linked disacharide pentapeptide murein units (uncrosslinked, middle of chain) -> D-Alanine + Two disacharide linked murein units, pentapeptide crosslinked tetrapeptide (A2pm->D-ala) (middle of chain)  (extracellular space)
   Genes: WP_084124178.1

100. Murein D,D-carboxypeptidase (murein5px4p) (periplasm) (MDDCP1ex), EC 3.4.16.4
   H2O + Two disacharide linked murein units, pentapeptide crosslinked tetrapeptide (A2pm->D-ala) (middle of chain) -> D-Alanine + Two disacharide linked murein units, tetrapeptide corsslinked tetrapeptide (A2pm->D-ala) (middle of chain)  (extracellular space)
   Genes: WP_073273368.1 or WP_084123890.1

101. Murein crosslinking transpeptidase 1B:(A2pm->A2pm) (periplasm) (MCTP1Bex)
   Two linked disacharide pentapeptide murein units (uncrosslinked, middle of chain) -> D-Alanyl-D-alanine + Two disacharide linked murein units, pentapeptide corsslinked tripeptide (A2pm->A2pm) (middle of chain)  (extracellular space)
   Genes: WP_084124178.1

102. Murein D,D-carboxypeptidase (murein5p5p) (periplasm) (MDDCP3ex), EC 3.4.16.4
   H2O + Two linked disacharide pentapeptide murein units (uncrosslinked, middle of chain) -> D-Alanine + Two linked disacharide pentapeptide and tetrapeptide murein units (uncrosslinked, middle of chain)  (extracellular space)
   Genes: WP_073273368.1 or WP_084123890.1

103. Murein D,D-carboxypeptidase (murein5p4p) (periplasm) (MDDCP4ex), EC 3.4.16.4
   H2O + Two linked disacharide pentapeptide and tetrapeptide murein units (uncrosslinked, middle of chain) -> D-Alanine + Two linked disacharide tetrapeptide murein units (uncrosslinked, middle of chain)  (extracellular space)
   Genes: WP_073273368.1 or WP_084123890.1

104. Murein polymerizing transglycosylase 2 (three linked units) (MPTG2ex)
   Two linked disacharide pentapeptide murein units (uncrosslinked, middle of chain) + Undecaprenyl-diphospho-N-acetylmuramoyl-(N-acetylglucosamine)-L-ala-D-glu-meso-2,6-diaminopimeloyl-D-ala-D-ala -> H+ + Three linked disacharide pentapeptide murein units (uncrosslinked, middle of chain) + Undecaprenyl diphosphate  (extracellular space)
   Genes: WP_084124178.1

105. Murein crosslinking transpeptidase 1A:(A2pm->D-ala) (periplasm) (MCTP2Aex)
   Three linked disacharide pentapeptide murein units (uncrosslinked, middle of chain) -> 2 D-Alanine + Three disacharide linked murein units (pentapeptide crosslinked tetrapeptide (A2pm->D-ala) tetrapeptide corsslinked tetrapeptide (A2pm->D-ala)) (middle of chain)  (extracellular space)
   Genes: WP_084124178.1

106. Murein D,D-carboxypeptidase (murein5px4px4p) (periplasm) (MDDCP2ex), EC 3.4.16.4
   H2O + Three disacharide linked murein units (pentapeptide crosslinked tetrapeptide (A2pm->D-ala) tetrapeptide corsslinked tetrapeptide (A2pm->D-ala)) (middle of chain) -> D-Alanine + Three disacharide linked murein units (tetrapeptide crosslinked tetrapeptide (A2pm->D-ala) & tetrapeptide corsslinked tetrapeptide (A2pm->D-ala)) (middle of chain)  (extracellular space)
   Genes: WP_073273368.1 or WP_084123890.1

107. Undecaprenyl-diphosphatase (periplasm) (UDCPDPex)
   H2O + Undecaprenyl diphosphate -> H+ + Phosphate + Undecaprenyl phosphate  (extracellular space)
   Genes: WP_073273708.1

108. Undecaprenyl phosphate transport (external to cytoplasm) (UDCPPtexi)
   Undecaprenyl phosphate [extracellular space] -> Undecaprenyl phosphate [cytosol]

109. Undecaprenol-phosphate galactosephosphotransferase (UDCPGT)
   2 H+ + Undecaprenyl phosphate + UDPgalactose -> UMP + Undecaprenyl diphosphate galactose  (cytosol)

110. Undecaprenyl-diphosphatase (UDCPDP)
   H2O + Undecaprenyl diphosphate -> H+ + Phosphate + Undecaprenyl phosphate  (cytosol)
   Genes: WP_073273708.1 or WP_084124180.1

Genes: WP_073275328.1, WP_073275089.1, WP_073275322.1, WP_073275324.1, WP_073276956.1, WP_073276058.1, WP_073276503.1, WP_073279241.1, WP_073275774.1, WP_073279907.1, WP_073276958.1, WP_073278492.1, WP_073277466.1, WP_073279504.1, WP_073276423.1, WP_073278395.1, WP_073276060.1, WP_073277438.1, WP_084124178.1, WP_073273368.1, WP_084123890.1, WP_073274102.1, WP_073279729.1, WP_073279232.1, WP_073279502.1, WP_084124604.1, WP_073279500.1, WP_073276978.1, WP_073277480.1, WP_073279498.1, WP_073279944.1, WP_084123852.1, WP_073274132.1, WP_073274097.1, WP_073276012.1, WP_073280595.1, WP_073272792.1, WP_073278716.1, WP_073274101.1, WP_073276228.1, WP_073280037.1, WP_073273708.1, WP_084124180.1, WP_073274130.1